MapMan bin: Carbohydrate metabolism > oxidative pentose phosphate pathway > non-oxidative phase
Species: Ostreococcus lucimarinus
Database: MapMan bin assignment (Mercator4 X4, Ensembl Plants 39)
Identifier: 3.10.2
Parent bin: Carbohydrate metabolism > oxidative pentose phosphate pathway
Child terms with annotated genes: Carbohydrate metabolism > oxidative pentose phosphate pathway > non-oxidative phase > ribose 5-phosphate isomerase (1); Carbohydrate metabolism > oxidative pentose phosphate pathway > non-oxidative phase > ribulose-phosphate 3-epimerase (2); Carbohydrate metabolism > oxidative pentose phosphate pathway > non-oxidative phase > transketolase (1)

Carbohydrate metabolism > oxidative pentose phosphate pathway > non-oxidative phase > ribose 5-phosphate isomerase (1):
OSTLU_12567

Carbohydrate metabolism > oxidative pentose phosphate pathway > non-oxidative phase > ribulose-phosphate 3-epimerase (2):
- OSTLU_17265 (hypothetical protein)
- OSTLU_41053 (hypothetical protein)

Carbohydrate metabolism > oxidative pentose phosphate pathway > non-oxidative phase > transketolase (1):
OSTLU_16284
